One subsystem of AGORA2 Fenollaria timonensis GD5, a genome-scale metabolic model of Fenollaria timonensis GD5, version 2.01: 3 reactions and 2 genes.

- ATP + GTP -> AMP + Guanosine 3-diphosphate 5-triphosphate + H+ in the cytosol. GTP diphosphokinase (EC 2.7.6.5), encoded by BN3004_RS07630.
- ATP + Riboflavin -> ADP + FMN + H+ in the cytosol. Riboflavin Kinase (EC 2.7.1.26), encoded by BN3004_RS05590.
- ATP + FMN + H+ -> FAD + Diphosphate in the cytosol. FMN Adenylyltransferase (EC 2.7.7.2), encoded by BN3004_RS05590.

Genes: BN3004_RS05590, BN3004_RS07630

Subsystem: Vitamin B2 metabolism